A KEGG organism pathway
Organism: Adelges cooleyi (spruce gall adelgid) (Eukaryotes > Animals > Insects > other Insecta)
The steps and any description are KEGG's general ones. This genome's genes are matched to them by orthology.

Reactions
* Dolichyl phosphate D-mannose + [Protein]-L-serine => (Man)1 (Ser/Thr)1. Dolichyl phosphate D-mannose + [Protein]-L-serine <=> Dolichyl phosphate + G13027 (R07620, EC 2.4.1.109). Catalysed by dolichyl-phosphate-mannose-protein mannosyltransferase: rt (126836402), twisted (126844219).
* (GalNAc)1 (GlcNAc)1 (Man)1 (Rib-ol)2 (Xyl)1 (P)3 (Ser/Thr)1 => (GalNAc)1 (GlcA)1 (GlcNAc)1 (Man)1 (Rib-ol)2 (Xyl)1 (P)3 (Ser/Thr)1. G13095 + UDP-D-glucuronate <=> G13096 + UDP (R12296, EC 2.4.1.-). Catalysed by beta-1,4-glucuronyltransferase 1: 126847326.
* (GalNAc)1 (GlcA)1 (GlcNAc)1 (Man)1 (Rib-ol)2 (Xyl)1 (P)3 (Ser/Thr)1 => (GalNAc)1 (GlcA)1 (GlcNAc)1 (Man)1 (Rib-ol)2 (Xyl)2 (P)3 (Ser/Thr)1. G13096 + UDP-D-xylose <=> G13097 + UDP (R12297, EC 2.4.2.-). Catalysed by glycosyltransferase-like protein LARGE: 126838752.
* (GalNAc)1 (GlcA)1 (GlcNAc)1 (Man)1 (Rib-ol)2 (Xyl)2 (P)3 (Ser/Thr)1 => (GalNAc)1 (GlcA)2 (GlcNAc)1 (Man)1 (Rib-ol)2 (Xyl)2 (P)3 (Ser/Thr)1. G13097 + UDP-D-glucuronate <=> G13098 + UDP (R12298, EC 2.4.1.-). Catalysed by glycosyltransferase-like protein LARGE: 126838752.
* (Man)1 (Ser/Thr)1 => (GlcNAc)1 (Man)1 (Ser/Thr)1. UDP-N-acetyl-D-glucosamine + G13027 <=> UDP + G13026 (R07619, EC 2.4.1.-). Catalysed by beta-1,2-N-acetylglucosaminyltransferase: 126836501.

Other genes on the map
* 126836365: galactosylgalactosylxylosylprotein 3-beta-glucuronosyltransferase P-like [K10157; EC 2.4.1.135]

The pathway described above: Mannose type O-glycan biosynthesis - Adelges cooleyi (spruce gall adelgid)
KEGG pathway acoo00515
Class: Metabolism > Glycan biosynthesis and metabolism

Biosynthesis of mammalian O-mannosyl glycans is initiated by the transfer of mannose from mannose-P-Dol to serine or threonine residue, followed by extensions with N-acetylglucosamine (GlcNAc) and galactose (Gal) to generate core M1, M2 and M3 glycans. Core M1 and M2 glycans can then be further attached by fucose residues, sialic acid terminals and sulfatded glucuroinc acid terminals. Core M3 glycan is involved in the synthesis of alpha-dystroglycan, a heavily glycosylated protein found in muscle and brain tissues. Core M3 glycan contains a tandem repeat of ribitol 5-phosphate (Rbo5P) and -alpha3-GlcA-beta3-Xyl- repeating structures. Defects of genes encoding core glycans and modified core M3 glycans are associated with various congenital diseases, such as muscular dystrophies caused by reduced O-mannosylation of alpha-dystroglycan in skeletal muscles.
